Thiamine diphosphate biosynthesis in Algibacter pectinivorans

Class: Cofactor biosynthesis. Proteins placed by automatic annotation (unreviewed entries).

Sub-pathway: thiamine phosphate from 4-amino-2-methyl-5-diphosphomethylpyrimidine and 4-methyl-5-(2-phosphoethyl)-thiazole
Step 1 of 1: thiamine phosphate synthase (EC 2.5.1.3). Genes: thiE (SAMN04487987_101387, A0A1I1MMS0)
  4-methyl-5-(2-phosphooxyethyl)-thiazole + 4-amino-2-methyl-5-(diphosphooxymethyl)pyrimidine + H(+) = thiamine phosphate + diphosphate [RHEA:22328]
  2-[(2R,5Z)-2-carboxy-4-methylthiazol-5(2H)-ylidene]ethyl phosphate + 4-amino-2-methyl-5-(diphosphooxymethyl)pyrimidine + 2 H(+) = thiamine phosphate + CO2 + diphosphate [RHEA:47844]
  2-(2-carboxy-4-methylthiazol-5-yl)ethyl phosphate + 4-amino-2-methyl-5-(diphosphooxymethyl)pyrimidine + 2 H(+) = thiamine phosphate + CO2 + diphosphate [RHEA:47848]

Sub-pathway: thiamine diphosphate from thiamine phosphate
Step 1 of 1: thiamine-phosphate kinase (EC 2.7.4.16). Genes: thiL (SAMN04487987_10229, A0A1I1N5I3)
  thiamine phosphate + ATP = thiamine diphosphate + ADP [RHEA:15913]

Not placed at a step:
Member: phosphomethylpyrimidine synthase (EC 4.1.99.17). Genes: thiC (SAMN04487987_101391, A0A1I1MMT8)
  5-amino-1-(5-phospho-beta-D-ribosyl)imidazole + S-adenosyl-L-methionine = 4-amino-2-methyl-5-(phosphooxymethyl)pyrimidine + CO + 5'-deoxyadenosine + formate + L-methionine + 3 H(+) [RHEA:24840]
Member: thiazole synthase (EC 2.8.1.10). Genes: thiG (SAMN04487987_101386, A0A1I1MMH5)
  [ThiS sulfur-carrier protein]-C-terminal-Gly-aminoethanethioate + 2-iminoacetate + 1-deoxy-D-xylulose 5-phosphate = [ThiS sulfur-carrier protein]-C-terminal Gly-Gly + 2-[(2R,5Z)-2-carboxy-4-methylthiazol-5(2H)-ylidene]ethyl phosphate + 2 H2O + H(+) [RHEA:26297]
